EMBL GEMs Aquabacterium parvum B6: Cell Envelope Biosynthesis
Organism: Aquabacterium parvum B6
120 reactions and 48 genes.
The model file names no subsystems; reactions are grouped by the subsystem or pathway that their identifiers have in BiGG, VMH, KEGG or MetaCyc, so a group may be only a fragment of its pathway.

1. 3-oxoacyl-[acyl-carrier-protein] reductase (n-C4:0), EC 1.1.1.100
   Acetoacetyl-ACP + H+ + NADPH <-> (3R)-3-Hydroxyacyl-[acyl-carrier protein] + NADP+  (cytosol)
   Genes: WP_058086217.1 or WP_058088124.1 or WP_058088689.1 or WP_083505772.1

2. 3-hydroxyacyl-[acyl-carrier-protein] dehydratase (n-C4:0), EC 4.2.1.58
   (3R)-3-Hydroxyacyl-[acyl-carrier protein] -> But-2-enoyl-[acyl-carrier protein] + H2O  (cytosol)
   Genes: WP_058086168.1 or WP_058088375.1

3. Enoyl-[acyl-carrier-protein] reductase (NADH) (n-C4:0), EC 2.3.1.-
   But-2-enoyl-[acyl-carrier protein] + H+ + NADH -> Butyryl-ACP (n-C4:0ACP) + NAD+  (cytosol)
   Genes: WP_058086062.1 or WP_058087946.1

4. 3-oxoacyl-[acyl-carrier-protein] synthase (n-C6:0), EC 2.3.1.86
   Butyryl-ACP (n-C4:0ACP) + H+ + Malonyl-[acyl-carrier protein] -> 3-Oxohexanoyl-[acyl-carrier protein] + Acyl carrier protein + CO2  (cytosol)
   Genes: WP_058086215.1 or WP_058087243.1 or WP_058087889.1 or WP_058088377.1 or WP_058088637.1

5. 3-oxoacyl-[acyl-carrier-protein] reductase (n-C6:0), EC 2.3.1.86
   3-Oxohexanoyl-[acyl-carrier protein] + H+ + NADPH <-> (R)-3-Hydroxyhexanoyl-[acyl-carrier protein] + NADP+  (cytosol)
   Genes: WP_058086217.1 or WP_058088124.1 or WP_058088689.1 or WP_083505772.1

6. 3-hydroxyacyl-[acyl-carrier-protein] dehydratase (n-C6:0), EC 4.2.1.59
   (R)-3-Hydroxyhexanoyl-[acyl-carrier protein] -> H2O + Trans-Hex-2-enoyl-[acyl-carrier protein]  (cytosol)
   Genes: WP_058086168.1 or WP_058088375.1

7. Enoyl-[acyl-carrier-protein] reductase (NADH) (n-C6:0), EC 2.3.1.-
   H+ + NADH + Trans-Hex-2-enoyl-[acyl-carrier protein] -> Hexanoyl-ACP (n-C6:0ACP) + NAD+  (cytosol)
   Genes: WP_058086062.1 or WP_058087946.1

8. 3-oxoacyl-[acyl-carrier-protein] synthase (n-C8:0), EC 2.3.1.86
   H+ + Hexanoyl-ACP (n-C6:0ACP) + Malonyl-[acyl-carrier protein] -> 3-Oxooctanoyl-[acyl-carrier protein] + Acyl carrier protein + CO2  (cytosol)
   Genes: WP_058086215.1 or WP_058087243.1 or WP_058087889.1 or WP_058088377.1 or WP_058088637.1

9. 3-oxoacyl-[acyl-carrier-protein] reductase (n-C8:0), EC 2.3.1.86
   3-Oxooctanoyl-[acyl-carrier protein] + H+ + NADPH <-> (R)-3-Hydroxyoctanoyl-[acyl-carrier protein] + NADP+  (cytosol)
   Genes: WP_058086217.1 or WP_058088124.1 or WP_058088689.1 or WP_083505772.1

10. 3-hydroxyacyl-[acyl-carrier-protein] dehydratase (n-C8:0), EC 4.2.1.59
   (R)-3-Hydroxyoctanoyl-[acyl-carrier protein] -> H2O + Trans-Oct-2-enoyl-[acyl-carrier protein]  (cytosol)
   Genes: WP_058086168.1 or WP_058088375.1

11. Enoyl-[acyl-carrier-protein] reductase (NADH) (n-C8:0), EC 2.3.1.-
   H+ + NADH + Trans-Oct-2-enoyl-[acyl-carrier protein] -> NAD+ + Octanoyl-ACP (n-C8:0ACP)  (cytosol)
   Genes: WP_058086062.1 or WP_058087946.1

12. 3-oxoacyl-[acyl-carrier-protein] synthase (n-C10:0), EC 2.3.1.86
   H+ + Malonyl-[acyl-carrier protein] + Octanoyl-ACP (n-C8:0ACP) -> 3-Oxodecanoyl-[acyl-carrier protein] + Acyl carrier protein + CO2  (cytosol)
   Genes: WP_058086215.1 or WP_058087243.1 or WP_058087889.1 or WP_058088377.1 or WP_058088637.1

13. 3-oxoacyl-[acyl-carrier-protein] reductase (n-C10:0), EC 2.3.1.86
   3-Oxodecanoyl-[acyl-carrier protein] + H+ + NADPH <-> (R)-3-Hydroxydecanoyl-[acyl-carrier protein] + NADP+  (cytosol)
   Genes: WP_058086217.1 or WP_058088124.1 or WP_058088689.1 or WP_083505772.1

14. 3-hydroxyacyl-[acyl-carrier-protein] dehydratase (n-C10:0), EC 4.2.1.59
   (R)-3-Hydroxydecanoyl-[acyl-carrier protein] -> H2O + Trans-Dec-2-enoyl-[acyl-carrier protein]  (cytosol)
   Genes: WP_058086168.1 or WP_058088375.1

15. Enoyl-[acyl-carrier-protein] reductase (NADH) (n-C10:0), EC 2.3.1.-
   H+ + NADH + Trans-Dec-2-enoyl-[acyl-carrier protein] -> Decanoyl-ACP (n-C10:0ACP) + NAD+  (cytosol)
   Genes: WP_058086062.1 or WP_058087946.1

16. 3-oxoacyl-[acyl-carrier-protein] synthase (n-C12:0), EC 2.3.1.86
   Decanoyl-ACP (n-C10:0ACP) + H+ + Malonyl-[acyl-carrier protein] -> 3-Oxododecanoyl-[acyl-carrier protein] + Acyl carrier protein + CO2  (cytosol)
   Genes: WP_058086215.1 or WP_058087243.1 or WP_058087889.1 or WP_058088377.1 or WP_058088637.1

17. 3-oxoacyl-[acyl-carrier-protein] reductase (n-C12:0), EC 2.3.1.86
   3-Oxododecanoyl-[acyl-carrier protein] + H+ + NADPH <-> (R)-3-Hydroxydodecanoyl-[acyl-carrier protein] + NADP+  (cytosol)
   Genes: WP_058086217.1 or WP_058088124.1 or WP_058088689.1 or WP_083505772.1

18. 3-hydroxyacyl-[acyl-carrier-protein] dehydratase (n-C12:0), EC 4.2.1.59
   (R)-3-Hydroxydodecanoyl-[acyl-carrier protein] -> H2O + Trans-Dodec-2-enoyl-[acyl-carrier protein]  (cytosol)
   Genes: WP_058086168.1 or WP_058088375.1

19. Enoyl-[acyl-carrier-protein] reductase (NADH) (n-C12:0), EC 2.3.1.-
   H+ + NADH + Trans-Dodec-2-enoyl-[acyl-carrier protein] -> Dodecanoyl-ACP (n-C12:0ACP) + NAD+  (cytosol)
   Genes: WP_058086062.1 or WP_058087946.1

20. 3-oxoacyl-[acyl-carrier-protein] synthase (n-C14:0), EC 2.3.1.86
   Dodecanoyl-ACP (n-C12:0ACP) + H+ + Malonyl-[acyl-carrier protein] -> 3-Oxotetradecanoyl-[acyl-carrier protein] + Acyl carrier protein + CO2  (cytosol)
   Genes: WP_058086215.1 or WP_058087243.1 or WP_058087889.1 or WP_058088377.1 or WP_058088637.1

21. 3-oxoacyl-[acyl-carrier-protein] reductase (n-C14:0), EC 2.3.1.86
   3-Oxotetradecanoyl-[acyl-carrier protein] + H+ + NADPH <-> (R)-3-Hydroxytetradecanoyl-[acyl-carrier protein] + NADP+  (cytosol)
   Genes: WP_058086217.1 or WP_058088124.1 or WP_058088689.1 or WP_083505772.1

22. 3-hydroxyacyl-[acyl-carrier-protein] dehydratase (n-C14:0), EC 4.2.1.59
   (R)-3-Hydroxytetradecanoyl-[acyl-carrier protein] -> H2O + Trans-Tetradec-2-enoyl-[acyl-carrier protein]  (cytosol)
   Genes: WP_058086168.1 or WP_058088375.1

23. Enoyl-[acyl-carrier-protein] reductase (NADH) (n-C14:0), EC 2.3.1.-
   H+ + NADH + Trans-Tetradec-2-enoyl-[acyl-carrier protein] -> Myristoyl-ACP (n-C14:0ACP) + NAD+  (cytosol)
   Genes: WP_058086062.1 or WP_058087946.1

24. 3-oxoacyl-[acyl-carrier-protein] synthase (n-C16:0), EC 2.3.1.86
   H+ + Malonyl-[acyl-carrier protein] + Myristoyl-ACP (n-C14:0ACP) -> 3-Oxohexadecanoyl-[acyl-carrier protein] + Acyl carrier protein + CO2  (cytosol)
   Genes: WP_058086215.1 or WP_058087243.1 or WP_058087889.1 or WP_058088377.1 or WP_058088637.1

25. 3-oxoacyl-[acyl-carrier-protein] reductase (n-C16:0), EC 2.3.1.86
   3-Oxohexadecanoyl-[acyl-carrier protein] + H+ + NADPH <-> R-3-hydroxypalmitoyl-[acyl-carrier protein] + NADP+  (cytosol)
   Genes: WP_058086217.1 or WP_058088124.1 or WP_058088689.1 or WP_083505772.1

26. 3-hydroxyacyl-[acyl-carrier-protein] dehydratase (n-C16:0), EC 4.2.1.59
   R-3-hydroxypalmitoyl-[acyl-carrier protein] -> H2O + Trans-Hexadec-2-enoyl-[acyl-carrier protein]  (cytosol)
   Genes: WP_058086168.1 or WP_058088375.1

27. Enoyl-[acyl-carrier-protein] reductase (NADH) (n-C16:0), EC 1.3.1.9
   H+ + NADH + Trans-Hexadec-2-enoyl-[acyl-carrier protein] -> NAD+ + Palmitoyl-ACP (n-C16:0ACP)  (cytosol)
   Genes: WP_058086062.1 or WP_058087946.1

28. 3-oxoacyl-[acyl-carrier-protein] synthase (n-C18:0), EC 2.3.1.41
   H+ + Malonyl-[acyl-carrier protein] + Palmitoyl-ACP (n-C16:0ACP) -> 3-Oxooctadecanoyl-[acyl-carrier protein] + Acyl carrier protein + CO2  (cytosol)
   Genes: WP_058086215.1 or WP_058087243.1 or WP_058087889.1 or WP_058088377.1 or WP_058088637.1

29. 3-oxoacyl-[acyl-carrier-protein] reductase (n-C18:0), EC 1.1.1.100
   3-Oxooctadecanoyl-[acyl-carrier protein] + H+ + NADPH <-> (R)-3-Hydroxyoctadecanoyl-[acyl-carrier protein] + NADP+  (cytosol)
   Genes: WP_058086217.1 or WP_058088124.1 or WP_058088689.1 or WP_083505772.1

30. 3-hydroxyacyl-[acyl-carrier-protein] dehydratase (n-C18:0), EC 4.2.1.61
   (R)-3-Hydroxyoctadecanoyl-[acyl-carrier protein] -> H2O + Trans-octadec-2-enoyl-[acyl-carrier protein]  (cytosol)
   Genes: WP_058086168.1 or WP_058088375.1

31. Enoyl-[acyl-carrier-protein] reductase (NADH) (n-C18:0), EC 1.3.1.9
   H+ + NADH + Trans-octadec-2-enoyl-[acyl-carrier protein] -> NAD+ + Octadecanoyl-ACP (n-C18:0ACP)  (cytosol)
   Genes: WP_058086062.1 or WP_058087946.1

32. Enoyl-[acyl-carrier-protein] reductase (NADPH) (n-C18:0), EC 1.3.1.10
   H+ + NADPH + Trans-octadec-2-enoyl-[acyl-carrier protein] -> NADP+ + Octadecanoyl-ACP (n-C18:0ACP)  (cytosol)
   Genes: WP_058086062.1 or WP_058087946.1

33. Acyl-[acyl-carrier-protein] synthetase (n-C14:0), EC 6.2.1.20
   Acyl carrier protein + ATP + Tetradecanoate (n-C14:0) -> AMP + Myristoyl-ACP (n-C14:0ACP) + Diphosphate  (cytosol)
   Genes: WP_083506222.1

34. Acyl-[acyl-carrier-protein] synthetase  (n-C14:1), EC 6.2.1.20
   Acyl carrier protein + ATP + Tetradecenoate (n-C14:1) -> AMP + Diphosphate + Cis-tetradec-7-enoyl-[acyl-carrier protein] (n-C14:1)  (cytosol)
   Genes: WP_083506222.1

35. 3-oxoacyl-[acyl-carrier-protein] synthase (n-C16:1), EC 2.3.1.41
   H+ + Malonyl-[acyl-carrier protein] + Cis-tetradec-7-enoyl-[acyl-carrier protein] (n-C14:1) -> 3-oxo-cis-palm-9-eoyl-[acyl-carrier protein] + Acyl carrier protein + CO2  (cytosol)
   Genes: WP_058086215.1 or WP_058087243.1 or WP_058087889.1 or WP_058088377.1 or WP_058088637.1

36. 3-oxoacyl-[acyl-carrier-protein] reductase (n-C16:1), EC 1.1.1.100
   3-oxo-cis-palm-9-eoyl-[acyl-carrier protein] + H+ + NADPH -> (R)-3-hydroxy-cis-palm-9-eoyl-[acyl-carrier protein] + NADP+  (cytosol)
   Genes: WP_058086217.1 or WP_058088124.1 or WP_058088689.1 or WP_083505772.1

37. 3-hydroxyacyl-[acyl-carrier-protein] dehydratase (n-C16:1), EC 4.2.1.61
   (R)-3-hydroxy-cis-palm-9-eoyl-[acyl-carrier protein] -> H2O + Trans-3-cis-9-palmitoleoyl-[acyl-carrier protein]  (cytosol)
   Genes: WP_058086168.1 or WP_058088375.1

38. Enoyl-[acyl-carrier-protein] reductase (NADH) (n-C16:1), EC 1.3.1.9
   H+ + NADH + Trans-3-cis-9-palmitoleoyl-[acyl-carrier protein] -> Cis-hexadec-9-enoyl-[acyl-carrier protein] (n-C16:1) + NAD+  (cytosol)
   Genes: WP_058086062.1 or WP_058087946.1

39. 3-oxoacyl-[acyl-carrier-protein] synthase (n-C18:1), EC 2.3.1.179
   H+ + Cis-hexadec-9-enoyl-[acyl-carrier protein] (n-C16:1) + Malonyl-[acyl-carrier protein] -> 3-oxo-cis-vacc-11-enoyl-[acyl-carrier protein] + Acyl carrier protein + CO2  (cytosol)
   Genes: WP_058086215.1 or WP_058087243.1 or WP_058087889.1 or WP_058088377.1 or WP_058088637.1

40. 3-oxoacyl-[acyl-carrier-protein] reductase (n-C18:1), EC 1.1.1.100
   3-oxo-cis-vacc-11-enoyl-[acyl-carrier protein] + H+ + NADPH -> (R)-3-hydroxy-cis-vacc-11-enoyl-[acyl-carrier protein] + NADP+  (cytosol)
   Genes: WP_058086217.1 or WP_058088124.1 or WP_058088689.1 or WP_083505772.1

41. 3-hydroxyacyl-[acyl-carrier-protein] dehydratase (n-C18:1), EC 4.2.1.61
   (R)-3-hydroxy-cis-vacc-11-enoyl-[acyl-carrier protein] -> H2O + Trans-3-cis-11-vacceoyl-[acyl-carrier protein]  (cytosol)
   Genes: WP_058086168.1 or WP_058088375.1

42. Enoyl-[acyl-carrier-protein] reductase (NADH) (n-C18:1), EC 1.3.1.9
   H+ + NADH + Trans-3-cis-11-vacceoyl-[acyl-carrier protein] -> NAD+ + Cis-octadec-11-enoyl-[acyl-carrier protein] (n-C18:1)  (cytosol)
   Genes: WP_058086062.1 or WP_058087946.1

43. Enoyl-[acyl-carrier-protein] reductase (NADPH) (n-C18:1), EC 1.3.1.10
   H+ + NADPH + Trans-3-cis-11-vacceoyl-[acyl-carrier protein] -> NADP+ + Cis-octadec-11-enoyl-[acyl-carrier protein] (n-C18:1)  (cytosol)
   Genes: WP_058086062.1 or WP_058087946.1

44. Acyl-[acyl-carrier-protein] synthetase  (n-C16:0), EC 6.2.1.20
   Acyl carrier protein + ATP + Hexadecanoate (n-C16:0) -> AMP + Palmitoyl-ACP (n-C16:0ACP) + Diphosphate  (cytosol)
   Genes: WP_083506222.1

45. Acyl-[acyl-carrier-protein] synthetase  (n-C16:1)
   Acyl carrier protein + ATP + Hexadecenoate (n-C16:1) -> AMP + Cis-hexadec-9-enoyl-[acyl-carrier protein] (n-C16:1) + Diphosphate  (cytosol)
   Genes: WP_083506222.1

46. Acyl-[acyl-carrier-protein] synthetase  (n-C18:1)
   Acyl carrier protein + ATP + Octadecenoate (n-C18:1) -> AMP + Cis-octadec-11-enoyl-[acyl-carrier protein] (n-C18:1) + Diphosphate  (cytosol)
   Genes: WP_083506222.1

47. Acyl-[acyl-carrier-protein] synthetase  (n-C18:0), EC 6.2.1.20
   Acyl carrier protein + ATP + Octadecanoate (n-C18:0) -> AMP + Octadecanoyl-ACP (n-C18:0ACP) + Diphosphate  (cytosol)
   Genes: WP_083506222.1

48. Acyl-[acyl-carrier-protein] synthetase  (n-C12:0), EC 6.2.1.
   Acyl carrier protein + ATP + Dodecanoate (n-C12:0) -> AMP + Dodecanoyl-ACP (n-C12:0ACP) + Diphosphate  (cytosol)
   Genes: WP_083506222.1

49. Acyl-[acyl-carrier-protein] synthetase  (n-C10:0), EC 6.2.1.20
   Acyl carrier protein + ATP + Decanoate (n-C10:0) -> AMP + Decanoyl-ACP (n-C10:0ACP) + Diphosphate  (cytosol)
   Genes: WP_083506222.1

50. Fatty-acyl-ACP hydrolase, EC 3.1.2.21
   Decanoyl-ACP (n-C10:0ACP) + H2O -> Acyl carrier protein + Decanoate (n-C10:0) + H+  (cytosol)

51. Acyl-[acyl-carrier-protein] synthetase  (n-C8:0), EC 6.2.1.
   Acyl carrier protein + ATP + Octanoate (n-C8:0) -> AMP + Octanoyl-ACP (n-C8:0ACP) + Diphosphate  (cytosol)
   Genes: WP_083506222.1

52. Fatty-acyl-ACP hydrolase, EC 3.1.2.21
   H2O + Octanoyl-ACP (n-C8:0ACP) -> Acyl carrier protein + H+ + Octanoate (n-C8:0)  (cytosol)

53. Enoyl-[acyl-carrier-protein] reductase (NADPH) (n-C16:1), EC 1.3.1.10
   H+ + NADPH + Trans-3-cis-9-palmitoleoyl-[acyl-carrier protein] -> Cis-hexadec-9-enoyl-[acyl-carrier protein] (n-C16:1) + NADP+  (cytosol)
   Genes: WP_058086062.1 or WP_058087946.1

54. Enoyl-[acyl-carrier-protein] reductase (NADPH) (n-C16:0), EC 1.3.1.10
   H+ + NADPH + Trans-Hexadec-2-enoyl-[acyl-carrier protein] -> NADP+ + Palmitoyl-ACP (n-C16:0ACP)  (cytosol)
   Genes: WP_058086062.1 or WP_058087946.1

55. Enoyl-[acyl-carrier-protein] reductase (NADPH) (n-C14:0), EC 2.3.1.86
   H+ + NADPH + Trans-Tetradec-2-enoyl-[acyl-carrier protein] -> Myristoyl-ACP (n-C14:0ACP) + NADP+  (cytosol)
   Genes: WP_058086062.1 or WP_058087946.1

56. Enoyl-[acyl-carrier-protein] reductase (NADPH) (n-C12:0), EC 2.3.1.86
   H+ + NADPH + Trans-Dodec-2-enoyl-[acyl-carrier protein] -> Dodecanoyl-ACP (n-C12:0ACP) + NADP+  (cytosol)
   Genes: WP_058086062.1 or WP_058087946.1

57. Enoyl-[acyl-carrier-protein] reductase (NADPH) (n-C10:0), EC 2.3.1.86
   H+ + NADPH + Trans-Dec-2-enoyl-[acyl-carrier protein] -> Decanoyl-ACP (n-C10:0ACP) + NADP+  (cytosol)
   Genes: WP_058086062.1 or WP_058087946.1

58. Trans-2-decenoyl-ACP isomerase
   Trans-Dec-2-enoyl-[acyl-carrier protein] <-> Cis-dec-3-enoyl-[acyl-carrier protein] (n-C10:1)  (cytosol)
   Genes: WP_058088375.1

59. 3-oxoacyl-[acyl-carrier-protein] synthase (n-C12:1), EC 2.3.1.41
   Cis-dec-3-enoyl-[acyl-carrier protein] (n-C10:1) + H+ + Malonyl-[acyl-carrier protein] -> 3-oxo-cis-dodec-5-enoyl-[acyl-carrier protein] + Acyl carrier protein + CO2  (cytosol)
   Genes: WP_058086215.1 or WP_058087243.1 or WP_058087889.1 or WP_058088377.1 or WP_058088637.1

60. 3-oxoacyl-[acyl-carrier-protein] reductase (n-C12:1), EC 1.1.1.100
   3-oxo-cis-dodec-5-enoyl-[acyl-carrier protein] + H+ + NADPH -> (R)-3-hydroxy-cis-dodec-5-enoyl-[acyl-carrier protein] + NADP+  (cytosol)
   Genes: WP_058086217.1 or WP_058088124.1 or WP_058088689.1 or WP_083505772.1

61. 3-hydroxyacyl-[acyl-carrier-protein] dehydratase (n-C12:1), EC 4.2.1.61
   (R)-3-hydroxy-cis-dodec-5-enoyl-[acyl-carrier protein] -> H2O + Trans-3-cis-5-dodecenoyl-[acyl-carrier protein]  (cytosol)
   Genes: WP_058086168.1 or WP_058088375.1

62. Enoyl-[acyl-carrier-protein] reductase (NADH) (n-C12:1), EC 1.3.1.9
   H+ + NADH + Trans-3-cis-5-dodecenoyl-[acyl-carrier protein] -> Cis-dodec-5-enoyl-[acyl-carrier protein] (n-C12:1) + NAD+  (cytosol)
   Genes: WP_058086062.1 or WP_058087946.1

63. 3-oxoacyl-[acyl-carrier-protein] synthase (n-C14:1), EC 2.3.1.41
   Cis-dodec-5-enoyl-[acyl-carrier protein] (n-C12:1) + H+ + Malonyl-[acyl-carrier protein] -> 3-oxo-cis-myristol-7-eoyl-[acyl-carrier protein] + Acyl carrier protein + CO2  (cytosol)
   Genes: WP_058086215.1 or WP_058087243.1 or WP_058087889.1 or WP_058088377.1 or WP_058088637.1

64. 3-oxoacyl-[acyl-carrier-protein] reductase (n-C14:1), EC 1.1.1.100
   3-oxo-cis-myristol-7-eoyl-[acyl-carrier protein] + H+ + NADPH -> (R)-3-hydroxy-cis-myristol-7-eoyl-[acyl-carrier protein] + NADP+  (cytosol)
   Genes: WP_058086217.1 or WP_058088124.1 or WP_058088689.1 or WP_083505772.1

65. 3-hydroxyacyl-[acyl-carrier-protein] dehydratase (n-C14:1), EC 4.2.1.61
   (R)-3-hydroxy-cis-myristol-7-eoyl-[acyl-carrier protein] -> H2O + Trans-3-cis-7-myristoleoyl-[acyl-carrier protein]  (cytosol)
   Genes: WP_058086168.1 or WP_058088375.1

66. Enoyl-[acyl-carrier-protein] reductase (NADH) (n-C14:1), EC 1.3.1.9
   H+ + NADH + Trans-3-cis-7-myristoleoyl-[acyl-carrier protein] -> NAD+ + Cis-tetradec-7-enoyl-[acyl-carrier protein] (n-C14:1)  (cytosol)
   Genes: WP_058086062.1 or WP_058087946.1

67. Enoyl-[acyl-carrier-protein] reductase (NADPH) (n-C14:1), EC 1.3.1.10
   H+ + NADPH + Trans-3-cis-7-myristoleoyl-[acyl-carrier protein] -> NADP+ + Cis-tetradec-7-enoyl-[acyl-carrier protein] (n-C14:1)  (cytosol)
   Genes: WP_058086062.1 or WP_058087946.1

68. Enoyl-[acyl-carrier-protein] reductase (NADPH) (n-C12:1), EC 1.3.1.10
   H+ + NADPH + Trans-3-cis-5-dodecenoyl-[acyl-carrier protein] -> Cis-dodec-5-enoyl-[acyl-carrier protein] (n-C12:1) + NADP+  (cytosol)
   Genes: WP_058086062.1 or WP_058087946.1

69. Enoyl-[acyl-carrier-protein] reductase (NADPH) (n-C8:0), EC 2.3.1.86
   H+ + NADPH + Trans-Oct-2-enoyl-[acyl-carrier protein] -> NADP+ + Octanoyl-ACP (n-C8:0ACP)  (cytosol)
   Genes: WP_058086062.1 or WP_058087946.1

70. Enoyl-[acyl-carrier-protein] reductase (NADPH) (n-C6:0), EC 2.3.1.86
   H+ + NADPH + Trans-Hex-2-enoyl-[acyl-carrier protein] -> Hexanoyl-ACP (n-C6:0ACP) + NADP+  (cytosol)
   Genes: WP_058086062.1 or WP_058087946.1

71. Enoyl-[acyl-carrier-protein] reductase (NADPH) (n-C4:0), EC 2.3.1.86
   But-2-enoyl-[acyl-carrier protein] + H+ + NADPH -> Butyryl-ACP (n-C4:0ACP) + NADP+  (cytosol)
   Genes: WP_058086062.1 or WP_058087946.1

72. D-alanine-D-alanine ligase (reversible), EC 6.3.2.4
   2 D-Alanine + ATP <-> ADP + D-Alanyl-D-alanine + H+ + Phosphate  (cytosol)
   Genes: WP_058087052.1

73. UDP-N-acetylmuramoyl-L-alanyl-D-glutamyl-meso-2,6-diaminopimeloyl-D-alanyl-D-alanine synthetase, EC 6.3.2.10
   D-Alanyl-D-alanine + ATP + UDP-N-acetylmuramoyl-L-alanyl-D-gamma-glutamyl-meso-2,6-diaminopimelate -> ADP + H+ + Phosphate + UDP-N-acetylmuramoyl-L-alanyl-D-glutamyl-meso-2,6-diaminopimeloyl-D-alanyl-D-alanine  (cytosol)

74. Phospho-N-acetylmuramoyl-pentapeptide-transferase (meso-2,6-diaminopimelate), EC 2.7.8.13
   Undecaprenyl phosphate + UDP-N-acetylmuramoyl-L-alanyl-D-glutamyl-meso-2,6-diaminopimeloyl-D-alanyl-D-alanine -> Undecaprenyl-diphospho-N-acetylmuramoyl-L-alanyl-D-glutamyl-meso-2,6-diaminopimeloyl-D-alanyl-D-alanine + UMP  (cytosol)
   Genes: WP_058087048.1

75. UDP-N-acetylglucosamine-N-acetylmuramyl-(pentapeptide)pyrophosphoryl-undecaprenol N-acetylglucosamine transferase, EC 2.4.1.227
   UDP-N-acetyl-D-glucosamine + Undecaprenyl-diphospho-N-acetylmuramoyl-L-alanyl-D-glutamyl-meso-2,6-diaminopimeloyl-D-alanyl-D-alanine -> H+ + Undecaprenyl-diphospho-N-acetylmuramoyl-(N-acetylglucosamine)-L-ala-D-glu-meso-2,6-diaminopimeloyl-D-ala-D-ala + UDP  (cytosol)
   Genes: WP_058087050.1

76. Ethanolamine ammonia-lyase, EC 4.3.1.7
   Ethanolamine -> Acetaldehyde + Ammonium  (cytosol)

77. Fatty-acid-CoA ligase (decanoate transport via vectoral Co-A coupling)
   ATP [cytosol] + CoA [cytosol] + Decanoate (n-C10:0) [periplasm] + H+ [periplasm] -> AMP [cytosol] + Decanoyl-CoA (n-C10:0CoA) [cytosol] + H+ [cytosol] + Diphosphate [cytosol]
   Genes: WP_058086011.1 or WP_058086207.1 or WP_058086399.1 or WP_058088077.1 or WP_058088125.1 or WP_058089372.1

78. Fatty-acid-CoA ligase (dodecanoate transport via vectoral Co-A coupling)
   ATP [cytosol] + CoA [cytosol] + Dodecanoate (n-C12:0) [periplasm] + H+ [periplasm] -> AMP [cytosol] + Dodecanoyl-CoA (n-C12:0CoA) [cytosol] + H+ [cytosol] + Diphosphate [cytosol]
   Genes: WP_058086011.1 or WP_058086207.1 or WP_058086399.1 or WP_058088077.1 or WP_058088125.1 or WP_058089372.1

79. Fatty-acid-CoA ligase (tetradecanoate transport via vectoral Co-A coupling)
   ATP [cytosol] + CoA [cytosol] + H+ [periplasm] + Tetradecanoate (n-C14:0) [periplasm] -> AMP [cytosol] + H+ [cytosol] + Diphosphate [cytosol] + Tetradecanoyl-CoA (n-C14:0CoA) [cytosol]
   Genes: WP_058086011.1 or WP_058086207.1 or WP_058086399.1 or WP_058088077.1 or WP_058088125.1 or WP_058089372.1

80. Fatty-acid-CoA thioesterase (tetradecanoate), EC 3.1.2.2
   H2O + Tetradecanoyl-CoA (n-C14:0CoA) -> CoA + H+ + Tetradecanoate (n-C14:0)  (cytosol)
   Genes: WP_058088788.1

81. Fatty-acid-CoA ligase (tetradecenoate transport via vectoral Co-A coupling)
   ATP [cytosol] + CoA [cytosol] + H+ [periplasm] + Tetradecenoate (n-C14:1) [periplasm] -> AMP [cytosol] + H+ [cytosol] + Diphosphate [cytosol] + Tetradecenoyl-CoA (n-C14:1CoA) [cytosol]
   Genes: WP_058086011.1 or WP_058086207.1 or WP_058086399.1 or WP_058088077.1 or WP_058088125.1 or WP_058089372.1

82. Fatty-acid-CoA ligase (hexadecanoate transport via vectoral Co-A coupling)
   ATP [cytosol] + CoA [cytosol] + H+ [periplasm] + Hexadecanoate (n-C16:0) [periplasm] -> AMP [cytosol] + H+ [cytosol] + Palmitoyl-CoA (n-C16:0CoA) [cytosol] + Diphosphate [cytosol]
   Genes: WP_058086011.1 or WP_058086207.1 or WP_058086399.1 or WP_058088077.1 or WP_058088125.1 or WP_058089372.1

83. Fatty-acid-CoA thioesterase (hexadecanoate), EC 3.1.2.22
   H2O + Palmitoyl-CoA (n-C16:0CoA) -> CoA + H+ + Hexadecanoate (n-C16:0)  (cytosol)
   Genes: WP_058088788.1

84. Fatty-acid-CoA ligase (hexadecenoate transport via vectoral Co-A coupling)
   ATP [cytosol] + CoA [cytosol] + H+ [periplasm] + Hexadecenoate (n-C16:1) [periplasm] -> AMP [cytosol] + H+ [cytosol] + Hexadecenoyl-CoA (n-C16:1CoA) [cytosol] + Diphosphate [cytosol]
   Genes: WP_058086011.1 or WP_058086207.1 or WP_058086399.1 or WP_058088077.1 or WP_058088125.1 or WP_058089372.1

85. Fatty-acid-CoA thioesterase (hexadecenoate)
   H2O + Hexadecenoyl-CoA (n-C16:1CoA) -> CoA + H+ + Hexadecenoate (n-C16:1)  (cytosol)
   Genes: WP_058088788.1

86. Fatty-acid-CoA ligase (octadecanoate transport via vectoral Co-A coupling)
   ATP [cytosol] + CoA [cytosol] + H+ [periplasm] + Octadecanoate (n-C18:0) [periplasm] -> AMP [cytosol] + H+ [cytosol] + Diphosphate [cytosol] + Stearoyl-CoA (n-C18:0CoA) [cytosol]
   Genes: WP_058086011.1 or WP_058086207.1 or WP_058086399.1 or WP_058088077.1 or WP_058088125.1 or WP_058089372.1

87. Fatty-acid-CoA ligase (octadecenoate transport via vectoral Co-A coupling)
   ATP [cytosol] + CoA [cytosol] + H+ [periplasm] + Octadecenoate (n-C18:1) [periplasm] -> AMP [cytosol] + H+ [cytosol] + Octadecenoyl-CoA (n-C18:1CoA) [cytosol] + Diphosphate [cytosol]
   Genes: WP_058086011.1 or WP_058086207.1 or WP_058086399.1 or WP_058088077.1 or WP_058088125.1 or WP_058089372.1

88. Fatty-acid-CoA ligase (hexanoate transport via vectoral Co-A coupling)
   ATP [cytosol] + CoA [cytosol] + H+ [periplasm] + Hexanoate (n-C6:0) [periplasm] -> AMP [cytosol] + H+ [cytosol] + Hexanoyl-CoA (n-C6:0CoA) [cytosol] + Diphosphate [cytosol]
   Genes: WP_058086011.1 or WP_058086207.1 or WP_058086399.1 or WP_058088077.1 or WP_058088125.1 or WP_058089372.1

89. Fatty-acid-CoA ligase (octanoate transport via vectoral Co-A coupling)
   ATP [cytosol] + CoA [cytosol] + H+ [periplasm] + Octanoate (n-C8:0) [periplasm] -> AMP [cytosol] + H+ [cytosol] + Octanoyl-CoA (n-C8:0CoA) [cytosol] + Diphosphate [cytosol]
   Genes: WP_058086011.1 or WP_058086207.1 or WP_058086399.1 or WP_058088077.1 or WP_058088125.1 or WP_058089372.1

90. Glucosamine-1-phosphate N-acetyltransferase, EC 2.3.1.157
   Acetyl-CoA + D-Glucosamine 1-phosphate -> N-Acetyl-D-glucosamine 1-phosphate + CoA + H+  (cytosol)
   Genes: WP_058088471.1 or WP_058088553.1

91. UDP-N-acetylglucosamine diphosphorylase, EC 2.7.7.23
   N-Acetyl-D-glucosamine 1-phosphate + H+ + UTP -> Diphosphate + UDP-N-acetyl-D-glucosamine  (cytosol)
   Genes: WP_058088471.1 or WP_058088553.1

92. UDP-N-acetylglucosamine 1-carboxyvinyltransferase, EC 2.5.1.7
   Phosphoenolpyruvate + UDP-N-acetyl-D-glucosamine -> Phosphate + UDP-N-acetyl-3-O-(1-carboxyvinyl)-D-glucosamine  (cytosol)
   Genes: WP_058089390.1

93. UDP-N-acetylenolpyruvoylglucosamine reductase, EC 1.3.1.98
   H+ + NADPH + UDP-N-acetyl-3-O-(1-carboxyvinyl)-D-glucosamine -> NADP+ + UDP-N-acetylmuramate  (cytosol)
   Genes: WP_058088191.1

94. UDP-N-acetylmuramoyl-L-alanine synthetase, EC 6.3.2.8
   L-Alanine + ATP + UDP-N-acetylmuramate -> ADP + H+ + Phosphate + UDP-N-acetylmuramoyl-L-alanine  (cytosol)
   Genes: WP_058087051.1

95. UDP-N-acetylmuramoyl-L-alanyl-D-glutamate synthetase, EC 6.3.2.9
   ATP + D-Glutamate + UDP-N-acetylmuramoyl-L-alanine -> ADP + H+ + Phosphate + UDP-N-acetylmuramoyl-L-alanyl-D-glutamate  (cytosol)
   Genes: WP_058087049.1

96. UDP-N-acetylmuramoyl-L-alanyl-D-glutamyl-meso-2,6-diaminopimelate synthetase, EC 6.3.2.13
   Meso-2,6-Diaminoheptanedioate + ATP + UDP-N-acetylmuramoyl-L-alanyl-D-glutamate -> ADP + H+ + Phosphate + UDP-N-acetylmuramoyl-L-alanyl-D-gamma-glutamyl-meso-2,6-diaminopimelate  (cytosol)
   Genes: WP_058087047.1

97. Alpha-D-glucose cytidylyltransferase, EC 2.7.7.33
   CTP + D-Glucose 1-phosphate + H+ <-> Diphosphate + CDP-glucose  (cytosol)

98. CDP glucose 4 6 dehydratase, EC 4.2.1.45
   CDP-glucose -> H2O + CDP-4-dehydro-6-deoxy-D-glucose  (cytosol)

99. CDP 4 dehydro 6 deoxyglucose reductase
   H+ + NADH + CDP-4-dehydro-6-deoxy-D-glucose -> H2O + NAD+ + CDP-4-dehydro-3-6-dideoxy-D-glucose  (cytosol)

100. CDP abequose synthase
   H+ + NADH + CDP-4-dehydro-3-6-dideoxy-D-glucose -> NAD+ + CDP-abequose  (cytosol)

101. Glucose-1-phosphate thymidylyltransferase, EC 2.7.7.24
   DTTP + D-Glucose 1-phosphate + H+ -> DTDPglucose + Diphosphate  (cytosol)
   Genes: WP_058086541.1

102. DTDPglucose 4,6-dehydratase, EC 4.2.1.46
   DTDPglucose -> DTDP-4-dehydro-6-deoxy-D-glucose + H2O  (cytosol)
   Genes: WP_058086312.1 or WP_058086508.1

103. DTDP-4-dehydrorhamnose 3,5-epimerase, EC 5.1.3.13
   DTDP-4-dehydro-6-deoxy-D-glucose -> DTDP-4-dehydro-6-deoxy-L-mannose  (cytosol)
   Genes: WP_058086510.1

104. DTDP-4-dehydrorhamnose reductase, EC 1.1.1.133
   DTDP-4-dehydro-6-deoxy-L-mannose + H+ + NADPH -> DTDP-L-rhamnose + NADP+  (cytosol)
   Genes: WP_058086509.1

105. UTP-glucose-1-phosphate uridylyltransferase (irreversible), EC 2.7.7.9
   D-Glucose 1-phosphate + H+ + UTP -> Diphosphate + UDPglucose  (cytosol)

106. UDPglucose 6-dehydrogenase, EC 1.1.1.22
   H2O + 2 NAD+ + UDPglucose -> 3 H+ + 2 NADH + UDP-D-glucuronate  (cytosol)
   Genes: WP_058087561.1

107. Glutamine-fructose-6-phosphate transaminase, EC 2.6.1.16
   D-Fructose 6-phosphate + L-Glutamine -> D-Glucosamine 6-phosphate + L-Glutamate  (cytosol)
   Genes: WP_058088473.1

108. Phosphoglucosamine mutase, EC 5.4.2.10
   D-Glucosamine 1-phosphate <-> D-Glucosamine 6-phosphate  (cytosol)
   Genes: WP_058086050.1

109. Glutamate racemase, EC 5.1.1.3
   D-Glutamate <-> L-Glutamate  (cytosol)
   Genes: WP_058087748.1

110. Mannose-1-phosphate guanylyltransferase (GDP), EC 2.7.7.22
   GDP + H+ + D-Mannose 1-phosphate -> GDP-D-mannose + Phosphate  (cytosol)
   Genes: WP_058086489.1 or WP_058088166.1 or WP_058088553.1

111. GDP-mannose mannosyl hydrolase
   GDP-D-mannose + H2O -> GDP + H+ + D-Mannose  (cytosol)
   Genes: WP_083506089.1

112. Myo-inositol 1-phosphatase, EC 3.1.3.25
   H2O + 1D-myo-Inositol 1-phosphate -> Myo-Inositol + Phosphate  (cytosol)
   Genes: WP_058085930.1

113. O-antigen Acetyl-Transferase
   Acetyl-CoA + Undecaprenyl diphosphate galactose-rhamnose-mannose-abequose -> CoA + Undecaprenyl diphosphate galactose-rhamnose-mannose-abequose-acetyl  (cytosol)

114. Phospholipase A (phosphatidylglycerol)
   H2O + 0.02 Phosphatidylglycerol (Ecoli) -> H+ + 0.36 Hexadecanoate (n-C16:0) + 0.07 Hexadecenoate (n-C16:1) + 0.5 Octadecenoate (n-C18:1) + 0.02 Tetradecanoate (n-C14:0) + 0.05 Tetradecenoate (n-C14:1) + 0.02 Acyl-glycerophosphoglycerol (E.coli)  (cytosol)
   Genes: WP_058085931.1

115. Lysophospholipase L (acyl-glycerophosphoglycerol)
   H2O + 0.02 Acyl-glycerophosphoglycerol (E.coli) -> Glycerophosphoglycerol + H+ + 0.36 Hexadecanoate (n-C16:0) + 0.07 Hexadecenoate (n-C16:1) + 0.5 Octadecenoate (n-C18:1) + 0.02 Tetradecanoate (n-C14:0) + 0.05 Tetradecenoate (n-C14:1)  (cytosol)
   Genes: WP_083505836.1

116. Phosphlipase A (phosphatidylethanolamine)
   H2O + 0.02 Phosphatidylethanolamine (ecoli) -> H+ + 0.36 Hexadecanoate (n-C16:0) + 0.07 Hexadecenoate (n-C16:1) + 0.5 Octadecenoate (n-C18:1) + 0.02 Tetradecanoate (n-C14:0) + 0.05 Tetradecenoate (n-C14:1) + 0.02 Acyl-glycerophosphoethanolamine (E.coli)  (cytosol)
   Genes: WP_058085931.1

117. Lysophospholipase L (acyl-glycerophosphoethanolamine)
   H2O + 0.02 Acyl-glycerophosphoethanolamine (E.coli) -> Sn-Glycero-3-phosphoethanolamine + H+ + 0.36 Hexadecanoate (n-C16:0) + 0.07 Hexadecenoate (n-C16:1) + 0.5 Octadecenoate (n-C18:1) + 0.02 Tetradecanoate (n-C14:0) + 0.05 Tetradecenoate (n-C14:1)  (cytosol)
   Genes: WP_083505836.1

118. Undecaprenyl-diphosphatase
   H2O + Undecaprenyl diphosphate -> H+ + Phosphate + Undecaprenyl phosphate  (cytosol)
   Genes: WP_058087312.1

119. Undecaprenyl phosphate 4-amino-4-deoxy L-arabinose synthase
   Undecaprenyl phosphate + Uridine 5''-diphospho-{beta}-4-deoxy-4-amino-L-arabinose -> Undecaprenyl phosphate-4-amino-4-deoxy-L-arabinose + UDP  (cytosol)
   Genes: WP_058089133.1

120. Undecaprenyl phosphate transport (external to cytoplasm)
   Undecaprenyl phosphate [extracellular space] -> Undecaprenyl phosphate [cytosol]